Target: Mphosph6
Organism: Mus musculus (translated from human by orthology)
Identifier: Q9D1Q1
Protein name: M-phase phosphoprotein 6

Regulation collected from pathway and interaction resources:
1. Myc (Myc proto-oncogene protein) activates Mphosph6 [SPIKE; PMID 17093053]
2. Binding partners, no direction known: Aatf [HPRD, SPIKE; PMID 15231747, 16189514]; Aplp1 [HPRD, SPIKE; PMID 16169070]; Arhgap18 [HPRD, SPIKE; PMID 15231747, 17145710]; Dnm2 [HPRD, SPIKE; PMID 15231747, 17145710]; Dynlrb1 [HPRD, SPIKE; PMID 15231747, 16189514]; Eif3g [HPRD, SPIKE; PMID 15231747, 16189514]; Erg28 [HPRD, SPIKE; PMID 16169070]; Exosc10 [HINT, HPRD, IntAct, SPIKE; PMID 16396833, 17412707, 33961781, 15231747, 17145710]; Exosc2 [HINT, HPRD, IntAct; PMID 16396833, 26496610, 28877463, 33961781, 11719186]; Exosc4 [HINT, HPRD; PMID 20531386, 26496610, 28877463, 33961781, 11719186]; Exosc5 [HINT, HPRD; PMID 26496610, 28877463, 29906447, 33961781, 11719186]; Exosc6 [HINT, HPRD; PMID 28877463, 33961781, 11719186]; Exosc7 [HINT, HPRD; PMID 28877463, 33961781, 11719186]; Exosc8 [HINT, HPRD; PMID 28877463, 33961781, 11719186]; Exosc9 [HINT, HPRD; PMID 26496610, 28877463, 33961781, 11719186]; Ftl1 [HPRD, SPIKE; PMID 15231747, 16189514]; Gdf9 [HPRD, SPIKE; PMID 16169070]; Knstrn [HPRD, SPIKE; PMID 15231747, 17145710]; Lin7a [BioGRID, HPRD; PMID 11311936, 10753959]; Lrif1 [HPRD, SPIKE; PMID 16169070]; Mtrex [HINT, HPRD, IntAct, SPIKE; PMID 17412707, 29906447, 33961781, 11719186, 15231747, 17145710]; Rps20 [HPRD, SPIKE; PMID 15231747, 17145710]; Smarca4 [HPRD, SPIKE; PMID 15231747]; Snx9 [HPRD, SPIKE; PMID 15231747, 16189514]; Thop1 [HPRD, SPIKE; PMID 15231747, 16189514]; Tle1 [HPRD, SPIKE; PMID 16169070]; Tp53 [HPRD, SPIKE; PMID 16169070, 16713569]; Unc119 [HPRD, SPIKE; PMID 16169070]; Zhx1 [HPRD, SPIKE; PMID 16169070, 16713569]